Glycolysis in Methylotenera versatilis 301

Class: Carbohydrate degradation. Proteins placed by automatic annotation (unreviewed entries).

Sub-pathway: D-glyceraldehyde 3-phosphate and glycerone phosphate from D-glucose
Step 2 of 4: glucose-6-phosphate isomerase (EC 5.3.1.9). Genes: pgi (M301_1501, D7DIJ6)
  alpha-D-glucose 6-phosphate = beta-D-fructose 6-phosphate [RHEA:11816]
Step 4 of 4: fructose-bisphosphate aldolase (EC 4.1.2.13). Genes: M301_2164 (D7DL61)
  beta-D-fructose 1,6-bisphosphate = D-glyceraldehyde 3-phosphate + dihydroxyacetone phosphate [RHEA:14729]

Sub-pathway: D-glyceraldehyde 3-phosphate from glycerone phosphate
Step 1 of 1: triose-phosphate isomerase (EC 5.3.1.1). Genes: tpiA (M301_1803, D7DJE5), tpiA (M301_2165, D7DL62), tpiA (M301_1033, D7DQ46)
  D-glyceraldehyde 3-phosphate = dihydroxyacetone phosphate [RHEA:18585]

Sub-pathway: pyruvate from D-glyceraldehyde 3-phosphate
Step 2 of 5: phosphoglycerate kinase (EC 2.7.2.3). Genes: pgk (M301_2397, D7DM66)
  (2R)-3-phosphoglycerate + ATP = (2R)-3-phospho-glyceroyl phosphate + ADP [RHEA:14801]
Step 3 of 5: phosphoglycerate mutase (2,3-diphosphoglycerate-dependent) (EC 5.4.2.11); phosphoglycerate mutase (2,3-diphosphoglycerate-independent) (EC 5.4.2.12). Genes: gpmI (M301_0570, D7DN15)
  (2R)-2-phosphoglycerate = (2R)-3-phosphoglycerate [RHEA:15901]
Step 4 of 5: phosphopyruvate hydratase (EC 4.2.1.11). Genes: eno (M301_1084, D7DQ97)
  (2R)-2-phosphoglycerate = phosphoenolpyruvate + H2O [RHEA:10164]
Step 5 of 5: pyruvate kinase (EC 2.7.1.40). Genes: M301_2396 (D7DM65)
  pyruvate + ATP = phosphoenolpyruvate + ADP + H(+) [RHEA:18157]
